Organism: Peribacillus asahii. Proteins placed by automatic annotation (unreviewed entries).

Sub-pathway: (S)-dihydroorotate from bicarbonate
Step 1 of 3: carbamoyl-phosphate synthase (glutamine-hydrolyzing) (EC 6.3.5.5); glutaminase (EC 3.5.1.2). Genes: carA (D1953_10635, A0A398B9S1), carA (D1953_07980, A0A398BEJ9)
  hydrogencarbonate + L-glutamine + 2 ATP + H2O = carbamoyl phosphate + L-glutamate + 2 ADP + phosphate + 2 H(+) [RHEA:18633]
  L-glutamine + H2O = L-glutamate + NH4(+) [RHEA:15889]
Step 1 of 3: carbamoyl-phosphate synthase (glutamine-hydrolyzing) (EC 6.3.5.5); carbamoyl-phosphate synthase (ammonia) (EC 6.3.4.16). Genes: carB (D1953_10640, A0A398B8N3), carB (D1953_07975, A0A398BBP2)
  hydrogencarbonate + L-glutamine + 2 ATP + H2O = carbamoyl phosphate + L-glutamate + 2 ADP + phosphate + 2 H(+) [RHEA:18633]
  hydrogencarbonate + NH4(+) + 2 ATP = carbamoyl phosphate + 2 ADP + phosphate + 2 H(+) [RHEA:18029]
Step 2 of 3: aspartate carbamoyltransferase (EC 2.1.3.2). Genes: pyrB (D1953_07990, A0A398BHR3)
  carbamoyl phosphate + L-aspartate = N-carbamoyl-L-aspartate + phosphate + H(+) [RHEA:20013]
Step 3 of 3: dihydroorotase (EC 3.5.2.3). Genes: pyrC (D1953_07985, A0A398BAQ2)
  (S)-dihydroorotate + H2O = N-carbamoyl-L-aspartate + H(+) [RHEA:24296]

Sub-pathway: orotate from (S)-dihydroorotate (NAD(+) route)
Step 1 of 1: dihydroorotate dehydrogenase (NAD(+)) (EC 1.3.1.14). Genes: pyrD (D1953_07965, A0A398BB17)
  (S)-dihydroorotate + NAD(+) = orotate + NADH + H(+) [RHEA:13513]
  (S)-dihydroorotate + A = orotate + AH2 [RHEA:18073]

Sub-pathway: UMP from orotate
Step 1 of 2: orotate phosphoribosyltransferase (EC 2.4.2.10). Genes: pyrE (D1953_07955, A0A398BIN5)
  orotidine 5'-phosphate + diphosphate = orotate + 5-phospho-alpha-D-ribose 1-diphosphate [RHEA:10380]
Step 2 of 2: orotidine-5'-phosphate decarboxylase (EC 4.1.1.23). Genes: pyrF (D1953_07960, A0A398BCD1)
  orotidine 5'-phosphate + H(+) = UMP + CO2 [RHEA:11596]

Not placed at a step:
Other members. Genes: pyrK (D1953_07970, A0A398BIG0)

Pathway: UMP biosynthesis via de novo pathway (pyrimidine metabolism) in Peribacillus asahii.
